Glycine biosynthesis in Affinibrenneria salicis

Class: Amino-acid biosynthesis. Proteins placed by automatic annotation (unreviewed entries).

Sub-pathway: glycine from L-serine
Step 1 of 1: glycine hydroxymethyltransferase (EC 2.1.2.1). Genes: glyA (FJU30_24075, A0A5J5FRQ3), glyA (FJU30_23480, A0A5J5FS37)
  (6R)-5,10-methylene-5,6,7,8-tetrahydrofolate + glycine + H2O = (6S)-5,6,7,8-tetrahydrofolate + L-serine [RHEA:15481]
